1968889.3 (emmamglass/ProbioticsAndWomensHealth): Tryptophan metabolism
Organism: Streptococcus downii
3 reactions and 5 genes.
The model file names no subsystems; reactions are grouped by the subsystem or pathway that their identifiers have in BiGG, VMH, KEGG or MetaCyc, so a group may be only a fragment of its pathway.
Identifiers like colw:A3Q33_02675 are KEGG genes, often of other species, which seem to stand in for this genome's matching genes.

reaction | equation | compartment | EC | gene rule | PMID
rxn02743_c: 2-Aminomuconate Aminohydrolase | o-Aminomuconate + H2O => 4-Oxalocrotonate + NH3 | cytosol | 3.5.99.5 | colw:A3Q33_02675 | -
rxn38702_c: Indole Acetamide Hydrolase | Indole-3-acetamide + H2O => Indoleacetate + NH3 | cytosol | 3.5.1.4 | lagg:B0E33_10030 or fbt:D770_25305 or vei:Veis_0353 | -
rxn02084_c: Acetyl-CoA:aralkylamine N-acetyltransferase | Serotonin + Acetyl-CoA => N-Acetylserotonin + CoA + H+ | cytosol | 2.3.1.87 | mfo:Metfor_2628 | -

Genes: colw:A3Q33_02675, lagg:B0E33_10030, fbt:D770_25305, vei:Veis_0353, mfo:Metfor_2628